Pathway: Various types of N-glycan biosynthesis - Limulus polyphemus (Atlantic horseshoe crab)
KEGG pathway lpol00513
Organism: Limulus polyphemus (Atlantic horseshoe crab) (Eukaryotes > Animals > other Arthropods > Chelicerates)
The steps and any description are KEGG's general ones. This genome's genes are matched to them by orthology.
Class: Metabolism > Glycan biosynthesis and metabolism

[Reactions]
- (Glc)3 (GlcNAc)2 (Man)9 (PP-Dol)1 + Protein asparagine => Dolichyl diphosphate + (Glc)3 (GlcNAc)2 (Man)9 (Asn)1. Protein asparagine + G00008 <=> Dolichyl diphosphate + G00009 (R05976, EC 2.4.99.18). Catalysed by dolichyl-diphosphooligosaccharide---protein glycosyltransferase: 106460481, 106462614, Stt3A (106468999); dolichyl-diphosphooligosaccharide---protein glycosyltransferase subunit 1 (ribophorin I): 106457202; dolichyl-diphosphooligosaccharide---protein glycosyltransferase subunit 2 (ribophorin II): OstDelta (106461237); dolichyl-diphosphooligosaccharide---protein glycosyltransferase subunit DAD1/OST2: Dad1 (106466636); dolichyl-diphosphooligosaccharide---protein glycosyltransferase subunit DDOST/WBP1: Ost48 (106466169); dolichyl-diphosphooligosaccharide---protein glycosyltransferase subunit MAGT1/TUSC3: Ostgamma (106469061); oligosaccharyltransferase complex subunit OSTC: 106463749; dolichyl-diphosphooligosaccharide--protein glycosyltransferase subunit KCP2: 106478614.
- (GlcNAc)2 (Man)9 (Asn)1 => (GlcNAc)2 (Man)8 (Asn)1. H2O + G00011 <=> D-Mannose + G10694 (R06722, EC 3.2.1.209). Catalysed by endoplasmic reticulum Man9GlcNAc2 1,2-alpha-mannosidase: 106459474, 106462474.
- (GlcNAc)2 (Man)8 (Asn)1 => (GlcNAc)2 (Man)5 (Asn)1. G10694 + 3 H2O <=> G00012 + 3 D-Mannose (R12479, EC 3.2.1.113). Catalysed by mannosyl-oligosaccharide alpha-1,2-mannosidase: 106473573, 106478713.
- (GlcNAc)2 (Man)5 (Asn)1 => (GlcNAc)3 (Man)5 (Asn)1. UDP-N-acetyl-D-glucosamine + G00012 <=> UDP + G00013 (R05983, EC 2.4.1.101). Catalysed by alpha-1,3-mannosyl-glycoprotein beta-1,2-N-acetylglucosaminyltransferase: 106463385, 106463514.
- (GlcNAc)3 (Man)5 (Asn)1 => (GlcNAc)3 (Man)3 (Asn)1. G00013 + 2 H2O <=> G00014 + 2 alpha-D-Mannose (R05984, EC 3.2.1.114). Catalysed by alpha-mannosidase II: alpha-Man-IIa (106464502), 106465597, 106467018, 106468759.
- (GlcNAc)3 (Man)3 (Asn)1 => (GlcNAc)4 (Man)3 (Asn)1. UDP-N-acetyl-D-glucosamine + G00014 <=> UDP + G00015 (R05985, EC 2.4.1.143). Catalysed by alpha-1,6-mannosyl-glycoprotein beta-1,2-N-acetylglucosaminyltransferase: Mgat2 (106471763).
- (GlcNAc)4 (Man)3 (Asn)1 => Core fucose. GDP-L-fucose + G00015 <=> GDP + Core fucose (R05988, EC 2.4.1.68). Catalysed by glycoprotein 6-alpha-L-fucosyltransferase: 106462887, 106462888, 106467444, 106469688, 106477946.
- Core fucose => (Gal)2 (GlcNAc)4 (LFuc)1 (Man)3 (Asn)1. 2 UDP-D-galactose + Core fucose <=> 2 UDP + G00017 (R05989, EC 2.4.1.38). Catalysed by beta-1,4-galactosyltransferase 3: 106457318.
- (GlcNAc)3 (Man)3 (Asn)1 => (GlcNAc)3 (LFuc)1 (Man)3 (Asn)1. GDP-L-fucose + G00014 <=> GDP + G10770 (R09319, EC 2.4.1.68). Catalysed by glycoprotein 6-alpha-L-fucosyltransferase: 106462887, 106462888, 106467444, 106469688, 106477946.
- (Gal)1 (GlcNAc)3 (LFuc)1 (Man)3 (Asn)1 => (Gal)1 (GlcNAc)2 (LFuc)1 (Man)3 (Asn)1. G13057 + H2O <=> N-Acetyl-D-glucosamine + G13058 (R09323, EC 3.2.1.52). Catalysed by hexosaminidase: 106463070, 106467049, 106478250.
- (Gal)1 (GlcNAc)2 (LFuc)1 (Man)3 (Asn)1 => (Gal)1 (GlcNAc)2 (LFuc)2 (Man)3 (Asn)1. GDP-L-fucose + G13058 <=> GDP + G13059 (R09324, EC 2.4.1.-). Catalysed by alpha-1,3-fucosyltransferase: 106460334, 106460482, 106462029, 106466478, 106468410, 106471331, 106475259, 106477308.
- UDP-N-acetyl-D-glucosamine + N-Acetyl-D-glucosaminyldiphosphodolichol <=> UDP + N,N'-Chitobiosyldiphosphodolichol (R05970, EC 2.4.1.141). Catalysed by beta-1,4-N-acetylglucosaminyltransferase: Alg13 (106478830); beta-1,4-N-acetylglucosaminyltransferase: Alg14 (106470561).
- GDP-D-mannose + N,N'-Chitobiosyldiphosphodolichol <=> GDP + G00003 (R05972, EC 2.4.1.142). Catalysed by beta-1,4-mannosyltransferase: 106475543, 106476140.
- GDP-D-mannose + G00003 <=> GDP + G00004 (R05973, EC 2.4.1.132). Catalysed by alpha-1,3/alpha-1,6-mannosyltransferase: Alg2 (106458576).
- UDP-N-acetyl-D-glucosamine + G00015 <=> UDP + G00020 (R05987, EC 2.4.1.145). Catalysed by alpha-1,3-mannosylglycoprotein beta-1,4-N-acetylglucosaminyltransferase A/B: Mgat4a (106472945).
- G00005 + GDP-D-mannose <=> G10526 + GDP (R06127, EC 2.4.1.131). Catalysed by alpha-1,2-mannosyltransferase: Alg11 (106467135).
- G10526 + GDP-D-mannose <=> G00006 + GDP (R06128, EC 2.4.1.131). Catalysed by alpha-1,2-mannosyltransferase: Alg11.
- GDP-D-mannose + G00004 <=> GDP + G00005 (R06238, EC 2.4.1.257). Catalysed by alpha-1,3/alpha-1,6-mannosyltransferase: Alg2.
- Dolichyl phosphate D-mannose + G00006 <=> Dolichyl phosphate + G10595 (R06258, EC 2.4.1.258). Catalysed by alpha-1,3-mannosyltransferase: Alg3 (106474785).
- Dolichyl phosphate D-mannose + G10596 <=> Dolichyl phosphate + G10597 (R06260, EC 2.4.1.260). Catalysed by alpha-1,6-mannosyltransferase: Alg12 (106457197).
- Dolichyl phosphate D-mannose + G10597 <=> Dolichyl phosphate + G00007 (R06261, EC 2.4.1.261). Catalysed by alpha-1,2-mannosyltransferase: Alg9 (106467075).

[Interactions and regulation (reference wiring, genes placed by orthology)]
- 106459474 [MAN1B]/106462474 [MAN1B] is linked to 106473573 [MAN1A_C]/106478713 [MAN1A_C] (relation type not given).
- 106473573 [MAN1A_C]/106478713 [MAN1A_C] is linked to 106463385 [MGAT1]/106463514 [MGAT1] (relation type not given).
- 106463385 [MGAT1]/106463514 [MGAT1] is linked to alpha-Man-IIa group (alpha-Man-IIa, 106465597 [MAN2], 106467018 [MAN2], 106468759 [MAN2]) (relation type not given).
- alpha-Man-IIa group is linked to Mgat2 (relation type not given).

[Other genes on the map]
- 106459098: beta-hexosaminidase subunit alpha-like [K12373; EC 3.2.1.52]
- 106464733: beta-hexosaminidase subunit alpha-like isoform X2 [K12373; EC 3.2.1.52]
- 106471210: beta-hexosaminidase subunit beta-like [K12373; EC 3.2.1.52]
- 106467165: alpha-1,3-mannosyl-glycoprotein 4-beta-N-acetylglucosaminyltransferase C-like isoform X1 [K13748; EC 2.4.1.201, 2.4.1.145]

[Modules complete in this genome]
- N-glycosylation by oligosaccharyltransferase (M00072)
